16bestgem Saccharina latissima FEMALE: sulfide oxidation IV (metazoa)
Organism: Saccharina latissima
3 reactions and 6 genes.

1. RXN-16574
   S-sulfinatoglutathione + H2O => glutathione + sulfite + H+  (cytosol)

2. RXN-19040
   S-sulfanylglutathione + sulfite + H+ => thiosulfate + glutathione  (cytosol)
   Genes: (S_latissima_F_contig523_12962_1) or (S_latissima_F_contig439_11737_1) or (S_latissima_F_contig1685_4507_1) or (S_latissima_F_contig202_6064_1)

3. Sulfite:oxygen oxidoreductase (SULFITE-OXIDASE-RXN)
   sulfite + dioxygen + H2O => hydrogen peroxide + sulfate  (cytosol)
   Genes: (S_latissima_F_contig159_4031_1) or (S_latissima_F_contig2554_8023_1)

Genes: S_latissima_F_contig523_12962_1, S_latissima_F_contig439_11737_1, S_latissima_F_contig1685_4507_1, S_latissima_F_contig202_6064_1, S_latissima_F_contig159_4031_1, S_latissima_F_contig2554_8023_1